# Redox homeostasis > ascorbate-based redox regulation > ascorbate metabolism > L-galactose biosynthesis pathway > GDP-D-mannose pyrophosphorylase (VTC1)

Organism: Sequoiadendron giganteum
Source: MapMan bin assignment (PLAZA 5.0)

Genes assigned to this bin (2):
- SEGI_25688
- SEGI_36926

Identifier: 10.5.6.1.3
Parent bin: Redox homeostasis > ascorbate-based redox regulation > ascorbate metabolism > L-galactose biosynthesis pathway
